Histidine metabolism in Actinopolyspora xinjiangensis DSM 46732
Subsystem of EMBL GEMs Actinopolyspora xinjiangensis DSM 46732, a genome-scale metabolic model of Actinopolyspora xinjiangensis DSM 46732. It holds 16 reactions and 17 genes.
The model file names no subsystems; reactions are grouped by the subsystem or pathway that their identifiers have in BiGG, VMH, KEGG or MetaCyc, so a group may be only a fragment of its pathway.

reaction | equation | compartment | EC | gene rule | PMID
Allantoate amidinohydrolase  reversible | Allantoate + H2O <=> (-)-Ureidoglycolate + Urea | cytosol | 3.5.3.4 | WP_092597562.1 | -
Phosphoribosylpyrophosphate synthetase | ATP + Alpha-D-Ribose 5-phosphate <=> AMP + H+ + 5-Phospho-alpha-D-ribose 1-diphosphate | cytosol | 2.7.6.1 | WP_092597860.1 | -
ATP phosphoribosyltransferase | ATP + 5-Phospho-alpha-D-ribose 1-diphosphate => Diphosphate + 1-(5-Phosphoribosyl)-ATP | cytosol | 2.4.2.17 | WP_092602110.1 | -
Phosphoribosyl-ATP pyrophosphatase | H2O + 1-(5-Phosphoribosyl)-ATP => H+ + Diphosphate + 1-(5-Phosphoribosyl)-AMP | cytosol | 3.6.1.31 | WP_092603870.1 | -
Phosphoribosyl-AMP cyclohydrolase | H2O + 1-(5-Phosphoribosyl)-AMP => 1-(5-Phosphoribosyl)-5-[(5-phosphoribosylamino)methylideneamino]imidazole-4-carboxamide | cytosol | 3.5.4.19 | WP_092599965.1 | -
1-(5-phosphoribosyl)-5-[(5-phosphoribosylamino)methylideneamino)imidazole-4-carboxamide isomerase | 1-(5-Phosphoribosyl)-5-[(5-phosphoribosylamino)methylideneamino]imidazole-4-carboxamide <=> 5-[(5-phospho-1-deoxyribulos-1-ylamino)methylideneamino]-1-(5-phosphoribosyl)imidazole-4-carboxamide | cytosol | 5.3.1.16 | WP_092599971.1 | -
Imidazole-glycerol-3-phosphate synthase | L-Glutamine + 5-[(5-phospho-1-deoxyribulos-1-ylamino)methylideneamino]-1-(5-phosphoribosyl)imidazole-4-carboxamide => 5-Amino-1-(5-Phospho-D-ribosyl)imidazole-4-carboxamide + D-erythro-1-(Imidazol-4-yl)glycerol 3-phosphate + L-Glutamate + H+ | cytosol | 4.1.3.- | WP_092599968.1 | -
Imidazoleglycerol-phosphate dehydratase | D-erythro-1-(Imidazol-4-yl)glycerol 3-phosphate => H2O + 3-(Imidazol-4-yl)-2-oxopropyl phosphate | cytosol | 4.2.1.19 | WP_092599983.1 | -
Histidinol-phosphate transaminase | L-Glutamate + 3-(Imidazol-4-yl)-2-oxopropyl phosphate => 2-Oxoglutarate + L-Histidinol phosphate | cytosol | 2.6.1.9 | WP_092599986.1 or WP_092601498.1 or WP_092604129.1 | -
Histidinol-phosphatase | H2O + L-Histidinol phosphate => L-Histidinol + Phosphate | cytosol | 3.1.3.15 | WP_092603505.1 | -
Histidinol dehydrogenase | H2O + L-Histidinol + 2 NAD+ => 3 H+ + L-Histidine + 2 NADH | cytosol | 1.1.1.23 | WP_092599989.1 | -
Histidase r | L-Histidine => Ammonium + Urocanate | cytosol | 4.3.1.3 | WP_092601937.1 | -
Urocanase | H2O + Urocanate => 4-Imidazolone-5-propanoate | cytosol | 4.2.1.49 | WP_092601935.1 | -
Imidazolonepropionase | H2O + 4-Imidazolone-5-propanoate => H+ + N-Formimidoyl-L-glutamate | cytosol | 3.5.2.7 | WP_092601931.1 | -
FORGLUIH | 2 H+ + H2O + N-Formimidoyl-L-glutamate => Ammonia + N-Formyl-L-glutamate | cytosol | 3.5.3.13 | WP_092602061.1 | -
N-Formyl-L-glutamate amidohydrolase | H2O + N-Formyl-L-glutamate => Formate + L-Glutamate + 2 H+ | cytosol | 3.5.1.68 | - | -

Genes: WP_092597562.1, WP_092602110.1, WP_092602061.1, WP_092601937.1, WP_092599989.1, WP_092603505.1, WP_092599986.1, WP_092601498.1, WP_092604129.1, WP_092599968.1, WP_092599983.1, WP_092601931.1, WP_092599965.1, WP_092603870.1, WP_092599971.1, WP_092597860.1, WP_092601935.1